Pathway: Starch and sucrose metabolism - Hymenobacter sedentarius
KEGG pathway hyg00500
Organism: Hymenobacter sedentarius (Prokaryotes > Bacteria > Bacteroidota > Hymenobacter)
Genes are placed on KEGG's reference pathway by orthology. The organism may not use every step.
Class: Metabolism > Carbohydrate metabolism

## Glycogen degradation, glycogen => glucose-6P (module M00855, complete in this genome)
1) Starch => D-Glucose 1-phosphate. Starch + Orthophosphate <=> Amylose + D-Glucose 1-phosphate (R02111, EC 2.4.1.1). Catalysed by glycogen phosphorylase: AUC43_03370; 4-alpha-glucanotransferase: AUC43_07265; pullulanase: AUC43_16940.
2) D-Glucose 1-phosphate <=> D-Glucose 6-phosphate (R08639, EC 5.4.2.2). Catalysed by phosphoglucomutase: AUC43_12190.

## Glycogen biosynthesis, glucose-1P => glycogen/starch (module M00854, partly present)
1) D-Glucose 1-phosphate => UDP-glucose. Reaction R00289. No gene is listed for this step.
2) UDP-glucose => Amylose. UDP-glucose + Amylose <=> UDP + Amylose (R00292, EC 2.4.1.11). Catalysed by glycogen synthase: AUC43_11575.
3) From the substrate of step 1: D-Glucose 1-phosphate => ADP-glucose. Reaction R00948. No gene is listed for this step.
4) ADP-glucose => Amylose. ADP-glucose + Amylose <=> ADP + Amylose (R02421, EC 2.4.1.21). Catalysed by starch synthase: AUC43_04265.
5) Amylose <=> Starch (R02110, EC 2.4.1.18). Catalysed by 1,4-alpha-glucan branching enzyme: AUC43_10990, AUC43_11595.

## Further reactions
  alpha,alpha-Trehalose => D-Glucose. alpha,alpha-Trehalose + H2O <=> 2 D-Glucose (R00010, EC 3.2.1.28). Catalysed by alpha,alpha-trehalase: AUC43_03905, AUC43_11260.
  D-Glucose 6-phosphate <=> D-Fructose 6-phosphate (R00771, EC 5.3.1.9). Catalysed by transaldolase / glucose-6-phosphate isomerase: AUC43_05545.
  UDP-glucose + D-Glucose 6-phosphate => alpha,alpha'-Trehalose 6-phosphate. UDP-glucose + alpha-D-Glucose 6-phosphate <=> UDP + alpha,alpha'-Trehalose 6-phosphate (R02737, EC 2.4.1.15). Catalysed by trehalose 6-phosphate synthase/phosphatase: AUC43_18600.
  alpha,alpha'-Trehalose 6-phosphate => alpha,alpha-Trehalose. alpha,alpha'-Trehalose 6-phosphate + H2O <=> alpha,alpha-Trehalose + Orthophosphate (R02778, EC 3.1.3.12). Catalysed by trehalose 6-phosphate synthase/phosphatase: AUC43_18600.
  Cellobiose => D-Glucose. Cellobiose + H2O <=> 2 D-Glucose (R00306, EC 3.2.1.21). Catalysed by beta-glucosidase: AUC43_06775, AUC43_07710, AUC43_16980.
  Cellodextrin => Cellobiose + D-Glucose. Cellodextrin + (n-2) H2O <=> (n-2) D-Glucose + Cellobiose (R02887, EC 3.2.1.21). Catalysed by beta-glucosidase: AUC43_06775, AUC43_07710, AUC43_16980.
  Starch => D-Glucose. Starch + H2O <=> D-Glucose + Starch (R01790, EC 3.2.1.3). Catalysed by glucan 1,4-alpha-glucosidase: AUC43_01085.
  Starch <=> Dextrin + Maltose (R02112, EC 3.2.1.1, 3.2.1.133). Catalysed by alpha-amylase: AUC43_08175; cyclomaltodextrinase / maltogenic alpha-amylase / neopullulanase: AUC43_00930.
  Maltose => D-Glucose. Maltose + H2O <=> 2 D-Glucose (R00028, EC 3.2.1.20). Catalysed by alpha-glucosidase: AUC43_05710.
  Maltose => D-Glucose + Amylose. Amylose + n D-Glucose <=> n Maltose (R05196, EC 2.4.1.25). Catalysed by 4-alpha-glucanotransferase: AUC43_07265.
  Dextrin => D-Glucose. Dextrin + H2O <=> D-Glucose + Dextrin (R01791, EC 3.2.1.10, 3.2.1.3). Catalysed by oligo-1,6-glucosidase: AUC43_03895; glucan 1,4-alpha-glucosidase: AUC43_01085.
  Cyclomaltodextrin => Maltodextrin. Cyclomaltodextrin + H2O <=> Maltodextrin (R03122, EC 3.2.1.54). Catalysed by cyclomaltodextrinase / maltogenic alpha-amylase / neopullulanase: AUC43_00930.
  Maltodextrin => Maltose. Maltodextrin + H2O <=> Maltose (R11262, EC 3.2.1.1, 3.2.1.133). Catalysed by alpha-amylase: AUC43_08175; cyclomaltodextrinase / maltogenic alpha-amylase / neopullulanase: AUC43_00930.
  Sucrose => D-Glucose + D-Fructose. Sucrose + H2O <=> D-Fructose + D-Glucose (R00801, EC 3.2.1.10, 3.2.1.20). Catalysed by oligo-1,6-glucosidase: AUC43_03895; alpha-glucosidase: AUC43_05710.
  D-Fructose => D-Fructose 6-phosphate. ATP + D-Fructose <=> ADP + D-Fructose 6-phosphate (R00760, EC 2.7.1.4). Catalysed by fructokinase: AUC43_03310.
  Isomaltose => D-Glucose. Isomaltose + H2O <=> alpha-D-Glucose + D-Glucose (R01718, EC 3.2.1.10). Catalysed by oligo-1,6-glucosidase: AUC43_03895.
  beta-D-Glucoside => D-Glucose. beta-D-Glucoside + H2O <=> D-Glucose + ROH (R03527, EC 3.2.1.21). Catalysed by beta-glucosidase: AUC43_06775, AUC43_07710, AUC43_16980.

## Modules complete in this genome
  Glycogen degradation, glycogen => glucose-6P (M00855)
